A KEGG organism pathway
Organism: Fulmarus glacialis (Northern fulmar) (Eukaryotes > Animals > Birds > other Neoaves)
The steps and any description are KEGG's general ones. This genome's genes are matched to them by orthology.

Interactions and regulation (reference wiring, genes placed by orthology):
COL1A2 group (COL1A2, COL4A6, COL4A2, COL4A5, COL4A1, COL6A2, COL6A1, COL6A3, COL9A3, COL9A1, 104077739 [COL4A]) activates the complex of ITGB1 + 104069892 [ITGA1].
LAMC1 group (LAMC1, LAMB1, LAMA1, LAMA5, LAMA3, LAMA4, LAMB4) activates the complex of ITGB1 + 104069892 [ITGA1].
COL1A2 group activates the complex of ITGA2 + ITGB1.
LAMC1 group activates the complex of ITGA2 + ITGB1.
FN1 activates the complex of ITGA8 + ITGB1.
VTN activates the complex of ITGA8 + ITGB1.
TNN/TNC/TNR activates the complex of ITGA8 + ITGB1.
The complex of NPNT + FREM1/104080373 [FREM1_2] + FRAS1 activates the complex of ITGA8 + ITGB1.
VTN activates the complex of ITGAV + ITGB3.
FN1 activates the complex of ITGAV + ITGB3.
104077165 [VWF] activates the complex of ITGAV + ITGB3.
SPP1 activates the complex of ITGAV + ITGB3.
IBSP activates the complex of ITGAV + ITGB3.
MEPE activates the complex of ITGAV + ITGB3.
COL1A2 group activates SDC1/SDC4.
FN1 activates SDC1/SDC4.
CHAD activates the complex of ITGA2 + ITGB1.
LAMC1 group activates ITGB1.
THBS1 group (THBS1, COMP, THBS2, 104084007 [THBS2S]) activates ITGB1.
COL1A2 group activates ITGB1.
TNN/TNC/TNR activates ITGB1.
SPP1 activates ITGB1.
COL1A2 group activates ITGB1.
LAMC1 group activates ITGB1.
TNN/TNC/TNR activates the complex of ITGAV + ITGB3.
THBS1 group activates the complex of ITGAV + ITGB3.
VTN activates ITGB3.
FN1 activates ITGB3.
104077165 [VWF] activates ITGB3.
THBS1 group activates ITGB3.
THBS1 group activates SDC1/SDC4.
TNN/TNC/TNR activates SDC1/SDC4.
LAMC1 group activates 104082021 [SV2].
FN1 activates ITGB1.
FN1 activates the complex of ITGA4 + ITGB1.
SPP1 activates the complex of ITGA4 + ITGB1.
COL1A2 group activates ITGB1.
COL1A2 group activates the complex of ITGA11 + ITGB1.
FN1 activates the complex of ITGAV + ITGB1.
VTN activates the complex of ITGAV + ITGB5.
IBSP activates the complex of ITGAV + ITGB5.
SPP1 activates the complex of ITGAV + ITGB5.
FN1 activates the complex of ITGB6 + ITGAV.
THBS1 group activates CD36.
104077165 [VWF] activates the complex of GP9 + GP1BB + GP1BA + GP5.
FN1 activates ITGB1.
LAMC1 group activates the complex of ITGA6 + ITGB1.
SPP1 activates the complex of ITGAV + ITGB1.
VTN activates the complex of ITGAV + ITGB1.
TNN/TNC/TNR activates the complex of ITGB6 + ITGAV.
COL1A2 group activates the complex of ITGB8 + ITGAV.
FN1 activates the complex of ITGB8 + ITGAV.
LAMC1 group activates the complex of ITGB8 + ITGAV.
LAMC1 group activates DAG1.
AGRN activates DAG1.
THBS1 group activates CD47.
LAMC1 group activates ITGB1.
FN1 activates ITGA4.
VTN activates the complex of ITGB8 + ITGAV.
LAMC1 group activates the complex of ITGB4 + ITGA6.
HMMR is linked to Hyaluronic acid via Hyaluronic acid.

Genes:
COL1A2 (104069905): collagen alpha-2(I) chain [K06236]
COL4A6 (104076446): LOW QUALITY PROTEIN: collagen alpha-6(IV) chain [K06237]
104077739: collagen alpha-4(IV) chain-like [K06237]
COL4A2 (104079745): collagen alpha-2(IV) chain [K06237]
COL4A5 (104081893): collagen alpha-5(IV) chain [K06237]
COL4A1 (104084140): collagen alpha-1(IV) chain [K06237]
COL6A2 (104069539): collagen alpha-2(VI) chain [K06238]
COL6A1 (104075243): collagen alpha-1(VI) chain [K06238]
COL6A3 (104078605): collagen alpha-3(VI) chain [K06238]
COL9A3 (104072936): collagen alpha-3(IX) chain [K08131]
COL9A1 (104081026): collagen alpha-1(IX) chain [K08131]
LAMA1 (104079948): laminin subunit alpha-1 [K05637]
LAMA5 (104078026): LOW QUALITY PROTEIN: laminin subunit alpha-5 [K06240]
LAMA3 (104082044): laminin subunit alpha-3 [K06240]
LAMA4 (104081656): laminin subunit alpha-4 [K06241]
LAMB1 (104078547): laminin subunit beta-1 [K05636]
LAMB4 (104073069): laminin subunit beta-4 [K06245]
LAMC1 (104073182): laminin subunit gamma-1 [K05635]
CHAD (104080566): chondroadherin [K06248]
THBS1 (104070507): thrombospondin-1 [K16857]
COMP (104072547): cartilage oligomeric matrix protein [K04659]
THBS2 (104079963): thrombospondin-2 [K04659]
104084007: thrombospondin-4 [K04659]
FN1 (104082668): fibronectin [K05717]
SPP1 (104081926): osteopontin [K06250]
VTN (104081525): vitronectin [K06251]
TNN (104069540): tenascin-N [K06252]
TNC (104074524): tenascin [K06252]
TNR (104080614): tenascin-R [K06252]
NPNT (104073374): nephronectin [K06824]
FRAS1 (104084057): LOW QUALITY PROTEIN: extracellular matrix protein FRAS1 [K23379]
FREM1 (104074058): FRAS1-related extracellular matrix protein 1 [K23380]
104080373: FRAS1-related extracellular matrix protein 2-like [K23380]
104077165: LOW QUALITY PROTEIN: von Willebrand factor-like [K03900]
IBSP (104072598): bone sialoprotein 2 [K06253]
MEPE (104072597): matrix extracellular phosphoglycoprotein [K26442]
AGRN (104079910): agrin [K06254]
104069892: integrin alpha-1-like [K06480]
ITGA2 (104082020): integrin alpha-2 [K06481]
ITGA4 (104075088): integrin alpha-4 [K06483]
ITGA6 (104070118): integrin alpha-6 [K06485]
ITGA8 (104070509): integrin alpha-8 [K06584]
ITGA11 (104075293): integrin alpha-11 [K06587]
ITGAV (104083714): integrin alpha-V [K06487]
ITGB1 (104076741): integrin beta-1 [K05719]
ITGB3 (104074328): integrin beta-3 [K06493]
ITGB4 (104081557): LOW QUALITY PROTEIN: integrin beta-4 [K06525]
ITGB5 (104069269): integrin beta-5 [K06588]
ITGB6 (104083174): integrin beta-6 [K06589]
ITGB8 (104070653): integrin beta-8 [K06591]
SDC1 (104071796): syndecan-1 [K06257]
SDC4 (104080858): syndecan-4 [K16338]
104082021: synaptic vesicle glycoprotein 2B-like [K06258]
CD36 (104078441): platelet glycoprotein 4 [K06259]
GP5 (104081494): platelet glycoprotein V [K06260]
GP1BA (104076643): platelet glycoprotein Ib alpha chain [K06261]
GP1BB (104072409): platelet glycoprotein Ib beta chain [K06262]
GP9 (104072184): platelet glycoprotein IX [K06263]
DAG1 (104083154): dystroglycan [K06265]
CD47 (104083915): leukocyte surface antigen CD47 [K06266]
HMMR (104082193): hyaluronan mediated motility receptor [K06267]

Compounds on the reference map, across all species:
Hyaluronic acid

This pathway is ECM-receptor interaction - Fulmarus glacialis (Northern fulmar).
KEGG pathway fga04512
Class: Environmental Information Processing > Signaling molecules and interaction

The extracellular matrix (ECM) consists of a complex mixture of structural and functional macromolecules and serves an important role in tissue and organ morphogenesis and in the maintenance of cell and tissue structure and function. Specific interactions between cells and the ECM are mediated by transmembrane molecules, mainly integrins and perhaps also proteoglycans, CD36, or other cell-surface-associated components. These interactions lead to a direct or indirect control of cellular activities such as adhesion, migration, differentiation, proliferation, and apoptosis. In addition, integrins function as mechanoreceptors and provide a force-transmitting physical link between the ECM and the cytoskeleton. Integrins are a family of glycosylated, heterodimeric transmembrane adhesion receptors that consist of noncovalently bound alpha- and beta-subunits.

Related pathways:
Focal adhesion
